Cald1
Organism: Rattus norvegicus (translated from human by orthology)
Evidence: text mining, prediction, high-throughput screens or automatic expansion of pathway diagrams; not curated as such by hand
Identifier: Q62736
Protein name: Non-muscle caldesmon

Text-mined or predicted regulation:
1. Phosphorylation at Ser462 by Cdk2 [KEA; PMID 17570479]; Mapk3 [PhosphoNetworks]
2. Phosphorylation at Thr468 by Mapk8 [KEA; PMID 17570479]; Mapk3 [PhosphoNetworks]
3. Phosphorylation at Ser497 by Gsk3b [KEA; PMID 17570479]; A6JJR8 [KEA; PMID 17570479]
4. Phosphorylation at Ser527 by Prkca [REACH; PMID 16627824]; Cdk5 [Sparser; PMID 21791703]